# Benzoate degradation - Fibrobacter succinogenes
KEGG pathway fsc00362
Organism: Fibrobacter succinogenes (Prokaryotes > Bacteria > Fibrobacterota > Fibrobacter)
The steps and any description are KEGG's general ones. This genome's genes are matched to them by orthology.
Only part of this genome's gene assignments is listed here.
Class: Metabolism > Xenobiotics biodegradation and metabolism

[Reactions]
* 2-Oxo-2,3-dihydrofuran-5-acetate => 3-Oxoadipate. 2-Oxo-2,3-dihydrofuran-5-acetate + H2O <=> 3-Oxoadipate (R02991, EC 3.1.1.24). Catalysed by 3-oxoadipate enol-lactonase: FSU_2328.
* 4-Hydroxy-2-oxopentanoate => Acetaldehyde + Pyruvate. Acetaldehyde + Pyruvate <=> 4-Hydroxy-2-oxopentanoate (R00750, EC 4.1.3.39). Catalysed by 4-hydroxy 2-oxovalerate aldolase: FSU_2557.
* 2-Carboxy-2,5-dihydro-5-oxofuran-2-acetate <=> 2-Oxo-2,3-dihydrofuran-5-acetate. 2-Carboxy-2,5-dihydro-5-oxofuran-2-acetate <=> 2-Oxo-2,3-dihydrofuran-5-acetate + CO2 (R03470, EC 4.1.1.44). Catalysed by 4-carboxymuconolactone decarboxylase: FSU_2188.
* Glutaconyl-1-CoA => Crotonoyl-CoA. Glutaconyl-1-CoA <=> Crotonoyl-CoA + CO2 (R03028, EC 1.3.8.6, 7.2.4.5). Catalysed by carboxybiotin decarboxylase: FSU_2086; glutaconyl-CoA/methylmalonyl-CoA decarboxylase subunit gamma: FSU_2085.
